AMP biosynthesis via salvage pathway in Flaviflexus salsibiostraticola

Class: Purine metabolism. Proteins placed by automatic annotation (unreviewed entries).

Sub-pathway: AMP from ADP
Step 1 of 1: adenylate kinase (EC 2.7.4.3). Genes: adk (EJO69_12135, A0A3Q8WX07)
  AMP + ATP = 2 ADP [RHEA:12973]

Sub-pathway: AMP from adenine
Step 1 of 1: adenine phosphoribosyltransferase (EC 2.4.2.7). Genes: apt (EJO69_01985, A0A3Q8WU15)
  AMP + diphosphate = 5-phospho-alpha-D-ribose 1-diphosphate + adenine [RHEA:16609]
